Organism: Micromonospora auratinigra. Proteins placed by automatic annotation (unreviewed entries).

Sub-pathway: menaquinol from 1,4-dihydroxy-2-naphthoate
Step 2 of 2: demethylmenaquinone methyltransferase (EC 2.1.1.163). Genes: menG (GA0070611_4900, A0A1A9A3V0)
  a 2-demethylmenaquinol + S-adenosyl-L-methionine = a menaquinol + S-adenosyl-L-homocysteine + H(+) [RHEA:42640]

Not placed at a step:
Member: futalosine hydrolase (EC 3.2.2.26). Genes: mqnB (GA0070611_5041, A0A1A9A4N7)
  futalosine + H2O = dehypoxanthine futalosine + hypoxanthine [RHEA:25904]
Member: aminodeoxyfutalosine synthase (EC 2.5.1.120). Genes: mqnE (GA0070611_4865, A0A1A9A3H2)
  3-[(1-carboxyvinyl)-oxy]benzoate + S-adenosyl-L-methionine + H2O = 6-amino-6-deoxyfutalosine + hydrogencarbonate + L-methionine + H(+) [RHEA:33075]
Member: cyclic dehypoxanthinyl futalosine synthase (EC 1.21.98.1). Genes: mqnC (GA0070611_4897, A0A1A9A3M8)
  dehypoxanthine futalosine + S-adenosyl-L-methionine = cyclic dehypoxanthinylfutalosinate + 5'-deoxyadenosine + L-methionine + H(+) [RHEA:33083]
Member: 5,8-dihydroxy-2-naphthoate synthase (EC 4.1.99.29). Genes: mqnD (GA0070611_5038, A0A1A9A4N2)
  cyclic dehypoxanthinylfutalosinate = 1,4-dihydroxy-6-naphthoate + dihydroxyacetone [RHEA:33087]
Member: chorismate dehydratase (EC 4.2.1.151). Genes: mqnA (GA0070611_4886, A0A1A9A3L5)
  chorismate = 3-[(1-carboxyvinyl)-oxy]benzoate + H2O [RHEA:40051]

Pathway: menaquinone biosynthesis (quinol/quinone metabolism) in Micromonospora auratinigra.
